Organism: Xenorhabdus thuongxuanensis. Proteins placed by automatic annotation (unreviewed entries).

Sub-pathway: 5-phospho-alpha-D-ribose 1-diphosphate from D-ribose 5-phosphate (route I)
Step 1 of 1: ribose-phosphate diphosphokinase (EC 2.7.6.1). Genes: prs (Xentx_02386, A0A1Q5TZ07)
  D-ribose 5-phosphate + ATP = 5-phospho-alpha-D-ribose 1-diphosphate + AMP + H(+) [RHEA:15609]

Not placed at a step:
Member: phosphopentomutase (EC 5.4.2.7). Genes: deoB (Xentx_02343, A0A1Q5U0K3)
  2-deoxy-alpha-D-ribose 1-phosphate = 2-deoxy-D-ribose 5-phosphate [RHEA:27658]
  alpha-D-ribose 1-phosphate = D-ribose 5-phosphate [RHEA:18793]

Pathway: 5-phospho-alpha-D-ribose 1-diphosphate biosynthesis (metabolic intermediate biosynthesis) in Xenorhabdus thuongxuanensis.
